Inositol phosphate metabolism in Pyrenophora teres f. teres (strain 0-1)
Subsystem of Path2Models BMID000000141930, a genome-scale metabolic model of Pyrenophora teres f. teres (strain 0-1). It holds 20 reactions and 17 genes.
The model assigns no subsystems; reactions are grouped by the KEGG pathway of their KEGG reaction, so a group may be only a fragment of its pathway. Arrows are two-way because the pipeline did not curate directions.

- glycerone phosphate <=> D-glyceraldehyde 3-phosphate in the intracellular. D-glyceraldehyde-3-phosphate aldose-ketose-isomerase (EC 5.3.1.1), encoded by PTT_09480 or PTT_15400.
- H(+) + H2O + D-glucopyranuronate <=> myo-inositol + dioxygen in the intracellular. myo-Inositol:oxygen oxidoreductase (EC 1.13.99.1), encoded by PTT_19218.
- H2O + 1D-myo-inositol 4-phosphate(2-) <=> myo-inositol + phosphate in the intracellular. 1D-myo-Inositol 4-phosphate phosphohydrolase (EC 3.1.3.25), encoded by PTT_10794 or PTT_15052.
- H2O + 1D-myo-inositol 3-phosphate(2-) <=> myo-inositol + phosphate in the intracellular. 1D-myo-Inositol 3-phosphate phosphohydrolase (EC 3.1.3.25), encoded by PTT_10794 or PTT_15052.
- H2O + 1D-myo-inositol 1-phosphate(2-) <=> myo-inositol + phosphate in the intracellular. 1D-myo-Inositol 1-phosphate phosphohydrolase (EC 3.1.3.25), encoded by PTT_10794 or PTT_15052.
- H(+) + NADH(2-) + 2,4,6/3,5-pentahydroxycyclohexanone <=> myo-inositol + NAD(+) in the intracellular. myo-Inositol:NAD+ 2-oxidoreductase (EC 1.1.1.18), encoded by PTT_19222.
- H(+) + CMP + a 1-phosphatidyl-1D-myo-inositol <=> myo-inositol + a CDP-diacylglycerol in the intracellular. CDP-diacylglycerol:myo-inositol 3-phosphatidyltransferase (EC 2.7.8.11), encoded by PTT_07462.
- CoA + 3-oxopropanoate + NAD(+) <=> NADH(2-) + CO(2) + acetyl-CoA(4-) in the intracellular. 3-Oxopropanoate:NAD+ oxidoreductase (decarboxylating, CoA-acetylating) (EC 1.2.1.-, 1.2.1.18, 1.2.1.27), encoded by PTT_03529.
- CO(2) + acetyl-CoA(4-) + NADPH <=> CoA + 3-oxopropanoate + NADP(+) in the intracellular. 3-Oxopropanoate:NADP+ oxidoreductase (decarboxylating, CoA-acetylating) (EC 1.2.1.-, 1.2.1.18), encoded by PTT_03529.
- H(+) + NADH(2-) + 2D-2,3,5/4,6-pentahydroxycyclohexanone <=> 1D-chiro-inositol + NAD(+) in the intracellular. D-chiro-inositol:NAD+ oxidoreductase (EC 1.1.1.18, 1.1.1.n6), encoded by PTT_19222.
- H2O + 1D-myo-inositol hexakisphosphate <=> 1D-myo-inositol 1,2,4,5,6-pentakisphosphate(10-) + phosphate in the intracellular. myo-Inositol-hexakisphosphate 3-phosphohydrolase (EC 3.1.3.62, 3.1.3.8), encoded by PTT_20358.
- beta-D-glucose 6-phosphate(2-) <=> 1D-myo-inositol 3-phosphate(2-) in the intracellular. 1D-myo-inositol-3-phosphate lyase (isomerizing) (EC 5.5.1.4), encoded by PTT_10671.
- H(+) + 1-phosphatidyl-1D-myo-inositol 3,4-bisphosphate + ADP <=> 1-phosphatidyl-1D-myo-inositol 4-phosphate + ATP in the intracellular. ATP:1-phosphatidyl-1D-myo-inositol-4-phosphate 5-phosphotransferase (EC 2.7.1.154, 2.7.1.68), encoded by PTT_12883.
- H(+) + 1-phosphatidyl-1D-myo-inositol 4-phosphate + ADP <=> ATP + a 1-phosphatidyl-1D-myo-inositol in the intracellular. ATP:1-Phosphatidyl-1D-myo-inositol 4-phosphotransferase (EC 2.7.1.67), encoded by PTT_00461 or PTT_17123.
- H(+) + 1-phosphatidyl-1D-myo-inositol 5-phosphate(3-) + ADP <=> ATP + a 1-phosphatidyl-1D-myo-inositol in the intracellular. ATP:1-phosphatidyl-1D-myo-inositol 3-phosphotransferase (EC 2.7.1.137), encoded by PTT_16627.
- H2O + a 1-phosphatidyl-1D-myo-inositol <=> 1,2-diacyl-sn-glycerol + 1D-myo-inositol 1-phosphate(2-) in the intracellular. 1-Phosphatidyl-D-myo-inositol inositolphosphohydrolase (EC 3.1.4.3, 4.6.1.13), encoded by PTT_15969.
- H2O + 1-phosphatidyl-1D-myo-inositol 3,4-bisphosphate <=> H(+) + 1D-myo-inositol 1,4,5-trisphosphate + 1,2-diacyl-sn-glycerol in the intracellular. 1-Phosphatidyl-1D-myo-inositol-4,5-bisphosphate inositoltrisphosphohydrolase (EC 3.1.4.11), encoded by PTT_08861.
- H2O + 1-phosphatidyl-1D-myo-inositol 5-phosphate(3-) <=> a 1-phosphatidyl-1D-myo-inositol + phosphate in the intracellular. 1-Phosphatidyl-1D-myo-inositol 3-phosphate 3-phosphohydrolase (EC 3.1.3.-, 3.1.3.64), encoded by PTT_16627.
- H2O + 1-phosphatidyl-1D-myo-inositol 3,4-bisphosphate <=> 1-phosphatidyl-1D-myo-inositol 4-phosphate + phosphate in the intracellular. Phosphatidyl-myo-inositol-4,5-bisphosphate 4-phosphohydrolase (EC 3.1.3.36, 3.1.3.64), encoded by PTT_12883.
- H(+) + ADP + 1-phosphatidyl-1D-myo-inositol 3,5-bisphosphate <=> ATP + 1-phosphatidyl-1D-myo-inositol 5-phosphate(3-) in the intracellular. ATP:1-phosphatidyl-1D-myo-inositol-3-phosphate 5-phosphotransferase (EC 2.7.1.150), encoded by PTT_11698.